One subsystem of 16bestgem Ectocarpus crouaniorum 2c MALE, a genome-scale metabolic model of Ectocarpus crouaniorum: 6 reactions and 9 genes.

1. 5alpha-cholest-7-en-3beta-ol, NADH:oxygen 5-oxidoreductase
   lathosterol + 2 a ferrocytochrome b5 + dioxygen + 2 H+ → 7-dehydrocholesterol + 2 a ferricytochrome b5 + 2 H2O  (cytosol)
   Genes: (E_crouaniorum_2c_M_contig18_4009_1) or (E_crouaniorum_2c_M_contig5_14034_1)

2. Cholesterol:NADP+ delta7-oxidoreductase
   NADPH + H+ + 7-dehydrocholesterol → cholesterol + NADP+  (cytosol)
   Genes: (E_crouaniorum_2c_M_contig12_2136_1) or (E_crouaniorum_2c_M_contig10_1093_1)

3. C-4 methylsterol oxidase
   cycloartanol + 6 a ferrocytochrome b5 + 3 dioxygen + 5 H+ → (3β,9β)-4α-demethyl-4α-carboxy-9,19-cyclolanost-3-ol + 6 a ferricytochrome b5 + 4 H2O  (cytosol)
   Genes: E_crouaniorum_2c_M_contig24_7295_1

4. RXN-20436
   31-norcycloartanol → 4α,14α-dimethyl-cholesta-8-enol  (cytosol)
   Genes: E_crouaniorum_2c_M_contig65_15976_1

5. RXN-20438
   4α,14α-dimethyl-cholesta-8-enol + 3 dioxygen + 3 a reduced [NADPH-hemoprotein reductase] → 4α-methyl-cholesta-8,14-dienol + formate + 4 H2O + 3 an oxidized [NADPH-hemoprotein reductase] + H+  (cytosol)
   Genes: E_crouaniorum_2c_M_contig4_11615_1

6. RXN-20439
   NADPH + H+ + 4α-methyl-cholesta-8,14-dienol → 4α-methyl-5α-cholesta-8-en-3-ol + NADP+  (cytosol)
   Genes: (E_crouaniorum_2c_M_contig4_12105_1) or (E_crouaniorum_2c_M_contig51_14514_1)

Genes: E_crouaniorum_2c_M_contig18_4009_1, E_crouaniorum_2c_M_contig5_14034_1, E_crouaniorum_2c_M_contig24_7295_1, E_crouaniorum_2c_M_contig65_15976_1, E_crouaniorum_2c_M_contig4_11615_1, E_crouaniorum_2c_M_contig4_12105_1, E_crouaniorum_2c_M_contig51_14514_1, E_crouaniorum_2c_M_contig12_2136_1, E_crouaniorum_2c_M_contig10_1093_1

Subsystem: cholesterol biosynthesis (plants, early side-chain reductase)